(R)-pantothenate biosynthesis in Corynebacterium humireducens NBRC 106098 = DSM 45392

Class: Cofactor biosynthesis. Proteins placed by automatic annotation (unreviewed entries).

Sub-pathway: (R)-pantoate from 3-methyl-2-oxobutanoate
Step 1 of 2: 3-methyl-2-oxobutanoate hydroxymethyltransferase (EC 2.1.2.11). Genes: panB (B842_00445, A0A0B5D831)
  (6R)-5,10-methylene-5,6,7,8-tetrahydrofolate + 3-methyl-2-oxobutanoate + H2O = 2-dehydropantoate + (6S)-5,6,7,8-tetrahydrofolate [RHEA:11824]
Step 2 of 2: 2-dehydropantoate 2-reductase (EC 1.1.1.169). Genes: B842_04830 (A0A0B5D6L1)
  (R)-pantoate + NADP(+) = 2-dehydropantoate + NADPH + H(+) [RHEA:16233]

Sub-pathway: beta-alanine from L-aspartate
Step 1 of 1: aspartate 1-decarboxylase (EC 4.1.1.11). Genes: panD (B842_01720, A0A0B5D8V3)
  L-aspartate + H(+) = beta-alanine + CO2 [RHEA:19497]

Sub-pathway: (R)-pantothenate from (R)-pantoate and beta-alanine
Step 1 of 1: pantoate--beta-alanine ligase (AMP-forming) (EC 6.3.2.1). Genes: panC (B842_00440, A0A0B5D6J6), B842_11230 (A0A0B5DCZ4)
  (R)-pantoate + beta-alanine + ATP = (R)-pantothenate + AMP + diphosphate + H(+) [RHEA:10912]
